One subsystem of EMBL GEMs Cellulomonas carbonis T26, a genome-scale metabolic model of Cellulomonas carbonis T26: 8 reactions and 2 genes.
The model file names no subsystems; reactions are grouped by the subsystem or pathway that their identifiers have in BiGG, VMH, KEGG or MetaCyc, so a group may be only a fragment of its pathway.

reaction | equation | compartment | EC | gene rule | PMID
4 hydroxybenzoate NADPHoxygen oxidoreductase  3 hydroxylating | 4-Hydroxybenzoate + H+ + Nicotinamide adenine dinucleotide phosphate - reduced + O2 => H2O + Nicotinamide adenine dinucleotide phosphate + 3,4-Dihydroxybenzoate | cytosol | 1.14.13.33 | - | -
Protocatechuate 3 4 dioxygenase | O2 + 3,4-Dihydroxybenzoate => 2 H+ + Cis,cis-Butadiene-1,2,4-tricarboxylate | cytosol | 1.13.11.3 | - | -
MUCCY kt | H+ + Cis,cis-Butadiene-1,2,4-tricarboxylate => 4-Carboxymuconolactone | cytosol | 5.5.1.2 | - | -
4CMLCL kt | H+ + 4-Carboxymuconolactone => CO2 + 5-Oxo-4,5-dihydrofuran-2-acetate | cytosol | 4.1.1.44 | - | -
3-oxoadipate enol-lactone hydrolase | H2O + 5-Oxo-4,5-dihydrofuran-2-acetate => H+ + 3-Oxoadipate | cytosol | 3.1.1.24 | WP_043602633.1 | -
3-oxoadipate CoA-transferase | Succinyl-CoA + 3-Oxoadipate => 3-Oxoadipyl-CoA + Succinate | cytosol | 2.8.3.6 | - | -
Benzoate 1,2-dioxygenase | H+ + Nicotinamide adenine dinucleotide - reduced + O2 + Benzoate => Nicotinamide adenine dinucleotide + Cis-1,2-Dihydroxycyclohexa-3,5-diene-1-carboxylate | cytosol | 1.14.12.10 | - | -
1,2-dihydrodihydroxybenzoate dehydrogenase | Nicotinamide adenine dinucleotide + Cis-1,2-Dihydroxycyclohexa-3,5-diene-1-carboxylate => CO2 + Nicotinamide adenine dinucleotide - reduced + Catechol | cytosol | 1.3.1.25 | WP_043610542.1 | -

Subsystem: Aromatic Compounds Degradation, B Ketoadipate pathway